Clusters of the STRING functional association network
Organism: Rhodotorula graminis WP1
Each line gives the genes, then the name.

RHOBADRAFT_30273, RHOBADRAFT_48718, RHOBADRAFT_54460, RHOBADRAFT_30071, RHOBADRAFT_55654, RHOBADRAFT_17459, RHOBADRAFT_18041, RHOBADRAFT_2966, RHOBADRAFT_37599, RHOBADRAFT_53225, RHOBADRAFT_53493, RHOBADRAFT_64747, RHOBADRAFT_25495, RHOBADRAFT_8755, RHOBADRAFT_52495, RHOBADRAFT_25016, RHOBADRAFT_34632, RHOBADRAFT_66126, RHOBADRAFT_49414, RHOBADRAFT_50532, RHOBADRAFT_1383, RHOBADRAFT_51083 -> SNAP receptor activity, and Syntaxin binding
RHOBADRAFT_54460, RHOBADRAFT_30071, RHOBADRAFT_18041, RHOBADRAFT_2966, RHOBADRAFT_53225, RHOBADRAFT_53493, RHOBADRAFT_64747, RHOBADRAFT_25495, RHOBADRAFT_8755, RHOBADRAFT_49414, RHOBADRAFT_50532, RHOBADRAFT_1383 -> Helical region found in SNAREs, and Syntaxin binding
RHOBADRAFT_30071, RHOBADRAFT_25495, RHOBADRAFT_8755, RHOBADRAFT_49414, RHOBADRAFT_50532, RHOBADRAFT_1383 -> Disinhibition of SNARE formation, and CDC48, domain 2
RHOBADRAFT_54460, RHOBADRAFT_18041, RHOBADRAFT_2966, RHOBADRAFT_53225, RHOBADRAFT_53493, RHOBADRAFT_64747 -> SNARE, and Synaptobrevin
RHOBADRAFT_30273, RHOBADRAFT_48718, RHOBADRAFT_37599, RHOBADRAFT_52495, RHOBADRAFT_34632, RHOBADRAFT_66126 -> SNAP receptor activity
RHOBADRAFT_38431, RHOBADRAFT_40419, RHOBADRAFT_54660, RHOBADRAFT_16425, RHOBADRAFT_39753, RHOBADRAFT_19205, RHOBADRAFT_13664, RHOBADRAFT_52903, RHOBADRAFT_52416, RHOBADRAFT_42873, RHOBADRAFT_51603, RHOBADRAFT_50667, RHOBADRAFT_50840 -> Golgi transport complex, and GARP complex
RHOBADRAFT_38431, RHOBADRAFT_39753, RHOBADRAFT_19205, RHOBADRAFT_52903, RHOBADRAFT_52416 -> Golgi transport complex
RHOBADRAFT_40419, RHOBADRAFT_13664, RHOBADRAFT_51603, RHOBADRAFT_50667, RHOBADRAFT_50840 -> GARP complex
RHOBADRAFT_48895, RHOBADRAFT_55478, RHOBADRAFT_38894, RHOBADRAFT_9228, RHOBADRAFT_24281 -> Proteasome regulatory particle, base subcomplex
RHOBADRAFT_18823, RHOBADRAFT_56070, RHOBADRAFT_39546, RHOBADRAFT_19252, RHOBADRAFT_66489, RHOBADRAFT_14225, RHOBADRAFT_36404, RHOBADRAFT_53539, RHOBADRAFT_35272, RHOBADRAFT_52093, RHOBADRAFT_47980, RHOBADRAFT_11156, RHOBADRAFT_64425, RHOBADRAFT_51048, RHOBADRAFT_65870, RHOBADRAFT_23682 -> COPI vesicle coat, and GOLD domain
RHOBADRAFT_18823, RHOBADRAFT_56070, RHOBADRAFT_39546, RHOBADRAFT_66489, RHOBADRAFT_53539, RHOBADRAFT_35272, RHOBADRAFT_52093, RHOBADRAFT_47980, RHOBADRAFT_51048, RHOBADRAFT_65870 -> COPI vesicle coat
RHOBADRAFT_18823, RHOBADRAFT_53539, RHOBADRAFT_35272, RHOBADRAFT_52093, RHOBADRAFT_47980 -> COPI vesicle coat
RHOBADRAFT_19252, RHOBADRAFT_14225, RHOBADRAFT_36404, RHOBADRAFT_11156, RHOBADRAFT_23682 -> GOLD domain
RHOBADRAFT_18305, RHOBADRAFT_54840, RHOBADRAFT_56060, RHOBADRAFT_55461, RHOBADRAFT_54000, RHOBADRAFT_37212, RHOBADRAFT_36677, RHOBADRAFT_27218, RHOBADRAFT_53773, RHOBADRAFT_2766, RHOBADRAFT_14116, RHOBADRAFT_25548, RHOBADRAFT_64628, RHOBADRAFT_12789, RHOBADRAFT_41762, RHOBADRAFT_50747, RHOBADRAFT_50816, RHOBADRAFT_48059, RHOBADRAFT_22932 -> Exocyst, and Regulation of ARF protein signal transduction
RHOBADRAFT_54840, RHOBADRAFT_56060, RHOBADRAFT_54000, RHOBADRAFT_27218, RHOBADRAFT_2766, RHOBADRAFT_14116, RHOBADRAFT_25548, RHOBADRAFT_12789, RHOBADRAFT_41762, RHOBADRAFT_50747, RHOBADRAFT_22932 -> Exocyst
RHOBADRAFT_56060, RHOBADRAFT_25548, RHOBADRAFT_12789, RHOBADRAFT_41762, RHOBADRAFT_50747, RHOBADRAFT_22932 -> Exocyst
RHOBADRAFT_18305, RHOBADRAFT_55461, RHOBADRAFT_36677, RHOBADRAFT_53773, RHOBADRAFT_64628 -> Sec7 domain, and Phosphatidylinositol kinase
RHOBADRAFT_56178, RHOBADRAFT_38270, RHOBADRAFT_45613, RHOBADRAFT_48859, RHOBADRAFT_47410, RHOBADRAFT_46105, RHOBADRAFT_66952, RHOBADRAFT_39932, RHOBADRAFT_47412, RHOBADRAFT_38426, RHOBADRAFT_66747, RHOBADRAFT_28607, RHOBADRAFT_54275, RHOBADRAFT_15587, RHOBADRAFT_53678, RHOBADRAFT_53479, RHOBADRAFT_54086, RHOBADRAFT_26893, RHOBADRAFT_52672, RHOBADRAFT_52965, RHOBADRAFT_42479, RHOBADRAFT_10213, RHOBADRAFT_35168, RHOBADRAFT_48072, RHOBADRAFT_51945, RHOBADRAFT_51274, RHOBADRAFT_13302, RHOBADRAFT_52583, RHOBADRAFT_24275, RHOBADRAFT_50783, RHOBADRAFT_50797, RHOBADRAFT_33991, RHOBADRAFT_32945, RHOBADRAFT_10586, RHOBADRAFT_41234 -> Mixed, incl. RAB geranylgeranylation, and HOPS complex
RHOBADRAFT_45613, RHOBADRAFT_48859, RHOBADRAFT_66952, RHOBADRAFT_39932, RHOBADRAFT_66747, RHOBADRAFT_54275, RHOBADRAFT_53678, RHOBADRAFT_53479, RHOBADRAFT_52672, RHOBADRAFT_10213, RHOBADRAFT_51274, RHOBADRAFT_24275, RHOBADRAFT_50783, RHOBADRAFT_32945, RHOBADRAFT_10586, RHOBADRAFT_41234 -> RAB geranylgeranylation, and VPS9 domain
RHOBADRAFT_45613, RHOBADRAFT_48859, RHOBADRAFT_66952, RHOBADRAFT_66747, RHOBADRAFT_52672, RHOBADRAFT_51274, RHOBADRAFT_41234 -> Mixed, incl. Rab-protein geranylgeranyltransferase complex, and Lysosomal membrane
RHOBADRAFT_39932, RHOBADRAFT_54275, RHOBADRAFT_53479, RHOBADRAFT_10213, RHOBADRAFT_24275, RHOBADRAFT_50783, RHOBADRAFT_32945 -> VPS9 domain, and RAB geranylgeranylation
RHOBADRAFT_38270, RHOBADRAFT_47410, RHOBADRAFT_46105, RHOBADRAFT_47412, RHOBADRAFT_38426, RHOBADRAFT_15587, RHOBADRAFT_54086, RHOBADRAFT_26893, RHOBADRAFT_52965, RHOBADRAFT_42479, RHOBADRAFT_35168, RHOBADRAFT_48072, RHOBADRAFT_51945, RHOBADRAFT_13302, RHOBADRAFT_52583, RHOBADRAFT_50797, RHOBADRAFT_33991 -> Mixed, incl. HOPS complex, and Mon1-Ccz1 complex
RHOBADRAFT_38270, RHOBADRAFT_46105, RHOBADRAFT_15587, RHOBADRAFT_54086, RHOBADRAFT_26893, RHOBADRAFT_42479, RHOBADRAFT_35168, RHOBADRAFT_48072, RHOBADRAFT_51945, RHOBADRAFT_13302, RHOBADRAFT_50797, RHOBADRAFT_33991 -> HOPS complex, and Vesicle transport v-SNARE, N-terminal
RHOBADRAFT_15587, RHOBADRAFT_26893, RHOBADRAFT_35168, RHOBADRAFT_48072, RHOBADRAFT_51945, RHOBADRAFT_50797 -> HOPS complex
RHOBADRAFT_66912, RHOBADRAFT_45382, RHOBADRAFT_56172, RHOBADRAFT_56144, RHOBADRAFT_39086, RHOBADRAFT_55739, RHOBADRAFT_9254, RHOBADRAFT_19311, RHOBADRAFT_54528, RHOBADRAFT_55798, RHOBADRAFT_56285, RHOBADRAFT_39784, RHOBADRAFT_46518, RHOBADRAFT_56319, RHOBADRAFT_46692, RHOBADRAFT_55547, RHOBADRAFT_55947, RHOBADRAFT_16964, RHOBADRAFT_37134, RHOBADRAFT_48520, RHOBADRAFT_44363, RHOBADRAFT_54044, RHOBADRAFT_53347, RHOBADRAFT_25773, RHOBADRAFT_43972, RHOBADRAFT_53441, RHOBADRAFT_43059, RHOBADRAFT_64849, RHOBADRAFT_49776, RHOBADRAFT_44387, RHOBADRAFT_7063, RHOBADRAFT_53156, RHOBADRAFT_13233, RHOBADRAFT_52409, RHOBADRAFT_43832, RHOBADRAFT_2176, RHOBADRAFT_26766, RHOBADRAFT_34500, RHOBADRAFT_48134, RHOBADRAFT_34867, RHOBADRAFT_33826, RHOBADRAFT_47963, RHOBADRAFT_51445, RHOBADRAFT_52417, RHOBADRAFT_52503, RHOBADRAFT_65843, RHOBADRAFT_23201, RHOBADRAFT_31389, RHOBADRAFT_52033, RHOBADRAFT_33004, RHOBADRAFT_25148, RHOBADRAFT_65971 -> Mixed, incl. Clathrin binding, and Phox homology
RHOBADRAFT_66912, RHOBADRAFT_45382, RHOBADRAFT_56144, RHOBADRAFT_39086, RHOBADRAFT_54528, RHOBADRAFT_55798, RHOBADRAFT_56285, RHOBADRAFT_39784, RHOBADRAFT_46692, RHOBADRAFT_55547, RHOBADRAFT_55947, RHOBADRAFT_37134, RHOBADRAFT_48520, RHOBADRAFT_44363, RHOBADRAFT_25773, RHOBADRAFT_43972, RHOBADRAFT_43059, RHOBADRAFT_64849, RHOBADRAFT_49776, RHOBADRAFT_44387, RHOBADRAFT_7063, RHOBADRAFT_13233, RHOBADRAFT_43832, RHOBADRAFT_34500, RHOBADRAFT_48134, RHOBADRAFT_34867, RHOBADRAFT_47963, RHOBADRAFT_51445, RHOBADRAFT_52417, RHOBADRAFT_52503, RHOBADRAFT_23201, RHOBADRAFT_31389, RHOBADRAFT_52033, RHOBADRAFT_33004, RHOBADRAFT_65971 -> Mixed, incl. Clathrin binding, and AP-3 adaptor complex
RHOBADRAFT_66912, RHOBADRAFT_45382, RHOBADRAFT_56144, RHOBADRAFT_39086, RHOBADRAFT_54528, RHOBADRAFT_56285, RHOBADRAFT_39784, RHOBADRAFT_46692, RHOBADRAFT_55547, RHOBADRAFT_55947, RHOBADRAFT_37134, RHOBADRAFT_48520, RHOBADRAFT_25773, RHOBADRAFT_43972, RHOBADRAFT_43059, RHOBADRAFT_64849, RHOBADRAFT_13233, RHOBADRAFT_43832, RHOBADRAFT_34500, RHOBADRAFT_48134, RHOBADRAFT_34867, RHOBADRAFT_47963, RHOBADRAFT_51445, RHOBADRAFT_52417, RHOBADRAFT_52503, RHOBADRAFT_23201, RHOBADRAFT_31389, RHOBADRAFT_52033, RHOBADRAFT_33004, RHOBADRAFT_65971 -> Clathrin binding, and AP-3 adaptor complex
RHOBADRAFT_56144, RHOBADRAFT_55547, RHOBADRAFT_55947, RHOBADRAFT_37134, RHOBADRAFT_48520, RHOBADRAFT_64849, RHOBADRAFT_13233, RHOBADRAFT_34500, RHOBADRAFT_48134, RHOBADRAFT_47963, RHOBADRAFT_51445, RHOBADRAFT_52503, RHOBADRAFT_31389, RHOBADRAFT_52033, RHOBADRAFT_33004, RHOBADRAFT_65971 -> Clathrin binding, and EH domain
RHOBADRAFT_55547, RHOBADRAFT_55947, RHOBADRAFT_34500, RHOBADRAFT_47963, RHOBADRAFT_52033, RHOBADRAFT_33004, RHOBADRAFT_65971 -> Epsin N-terminal homology (ENTH) domain, and Coated pit
RHOBADRAFT_65646, RHOBADRAFT_55025, RHOBADRAFT_47512, RHOBADRAFT_38856, RHOBADRAFT_66644, RHOBADRAFT_15211, RHOBADRAFT_66478, RHOBADRAFT_44526, RHOBADRAFT_25492, RHOBADRAFT_33350, RHOBADRAFT_41155, RHOBADRAFT_66003, RHOBADRAFT_11010 -> Proteasome, subunit alpha/beta
RHOBADRAFT_37134, RHOBADRAFT_48520, RHOBADRAFT_64849, RHOBADRAFT_48134, RHOBADRAFT_31389 -> AP-2 adaptor complex, and AP complex subunit beta
RHOBADRAFT_65646, RHOBADRAFT_55025, RHOBADRAFT_38856, RHOBADRAFT_66644, RHOBADRAFT_41155, RHOBADRAFT_66003, RHOBADRAFT_11010 -> Proteasome alpha-type subunit, and Proteasome B-type subunit
RHOBADRAFT_66912, RHOBADRAFT_45382, RHOBADRAFT_39086, RHOBADRAFT_54528, RHOBADRAFT_39784, RHOBADRAFT_34867, RHOBADRAFT_52417, RHOBADRAFT_23201 -> AP-type membrane coat adaptor complex
RHOBADRAFT_56172, RHOBADRAFT_19311, RHOBADRAFT_46518, RHOBADRAFT_16964, RHOBADRAFT_54044, RHOBADRAFT_53156, RHOBADRAFT_2176, RHOBADRAFT_26766, RHOBADRAFT_33826, RHOBADRAFT_65843, RHOBADRAFT_25148 -> Retromer complex, and Phox homology
RHOBADRAFT_56172, RHOBADRAFT_16964, RHOBADRAFT_26766, RHOBADRAFT_33826, RHOBADRAFT_25148 -> Retromer complex
RHOBADRAFT_55888, RHOBADRAFT_55062, RHOBADRAFT_49034, RHOBADRAFT_8774, RHOBADRAFT_53762, RHOBADRAFT_33384 -> GPN-loop GTPase, and rRNA (adenine-N6-)-methyltransferase activity
RHOBADRAFT_55513, RHOBADRAFT_54900, RHOBADRAFT_38274, RHOBADRAFT_56475, RHOBADRAFT_55935, RHOBADRAFT_56143, RHOBADRAFT_3707, RHOBADRAFT_54312, RHOBADRAFT_66468, RHOBADRAFT_44390, RHOBADRAFT_14069, RHOBADRAFT_52296, RHOBADRAFT_51210, RHOBADRAFT_50778, RHOBADRAFT_34572, RHOBADRAFT_11206, RHOBADRAFT_51043, RHOBADRAFT_33796, RHOBADRAFT_11749 -> TRAPP complex, and FYVE zinc finger
RHOBADRAFT_55513, RHOBADRAFT_38274, RHOBADRAFT_56475, RHOBADRAFT_3707, RHOBADRAFT_54312, RHOBADRAFT_66468, RHOBADRAFT_44390, RHOBADRAFT_14069, RHOBADRAFT_50778, RHOBADRAFT_34572, RHOBADRAFT_51043, RHOBADRAFT_33796, RHOBADRAFT_11749 -> TRAPP complex
RHOBADRAFT_38274, RHOBADRAFT_3707, RHOBADRAFT_66468, RHOBADRAFT_44390, RHOBADRAFT_14069, RHOBADRAFT_50778, RHOBADRAFT_34572, RHOBADRAFT_11749 -> TRAPPIII protein complex
RHOBADRAFT_56558, RHOBADRAFT_54629, RHOBADRAFT_66874, RHOBADRAFT_55807, RHOBADRAFT_66668, RHOBADRAFT_376, RHOBADRAFT_53482, RHOBADRAFT_26934, RHOBADRAFT_13733, RHOBADRAFT_116, RHOBADRAFT_2987, RHOBADRAFT_53051, RHOBADRAFT_52882, RHOBADRAFT_53950, RHOBADRAFT_34234, RHOBADRAFT_14083, RHOBADRAFT_43305, RHOBADRAFT_26237, RHOBADRAFT_64504, RHOBADRAFT_10480, RHOBADRAFT_51121, RHOBADRAFT_50458, RHOBADRAFT_50557 -> PI Metabolism, and Phagocytic vesicle membrane
